Fatty acid biosynthesis in Calidithermus roseus

Class: Lipid metabolism. Proteins placed by automatic annotation (unreviewed entries).

Member: beta-ketoacyl-[acyl-carrier-protein] synthase III (EC 2.3.1.180). Genes: fabHA (Mrose_02456, A0A399ERT0)
  malonyl-[ACP] + acetyl-CoA + H(+) = 3-oxobutanoyl-[ACP] + CO2 + CoA [RHEA:12080]
Member: 3-oxoacyl-[acyl-carrier-protein] reductase (EC 1.1.1.100). Genes: fabG_4 (Mrose_02458, A0A399EMZ7)
  a (3R)-hydroxyacyl-[ACP] + NADP(+) = a 3-oxoacyl-[ACP] + NADPH + H(+) [RHEA:17397]
Member: beta-ketoacyl-[acyl-carrier-protein] synthase I (EC 2.3.1.41); beta-ketoacyl-[acyl-carrier-protein] synthase II (EC 2.3.1.179). Genes: fabF (Mrose_02258, A0A399EMU6)
  a fatty acyl-[ACP] + malonyl-[ACP] + H(+) = a 3-oxoacyl-[ACP] + holo-[ACP] + CO2 [RHEA:22836]
  (9Z)-hexadecenoyl-[ACP] + malonyl-[ACP] + H(+) = 3-oxo-(11Z)-octadecenoyl-[ACP] + holo-[ACP] + CO2 [RHEA:55040]
Other members. Genes: acpP (Mrose_02459, A0A399EJK2), accB (Mrose_00765, A0A399EXS6)
